Organism: Streptococcus varani. Proteins placed by automatic annotation (unreviewed entries).

Sub-pathway: D-fructose 6-phosphate from N-acetylneuraminate
Step 3 of 5: N-acylglucosamine-6-phosphate 2-epimerase (EC 5.1.3.9). Genes: nanE (BN1356_01563, A0A0E4H5P3)
  an N-acyl-D-glucosamine 6-phosphate = an N-acyl-D-mannosamine 6-phosphate [RHEA:23932]
Step 5 of 5: glucosamine-6-phosphate deaminase (EC 3.5.99.6). Genes: nagB (BN1356_01130, A0A0E4H4R5)
  alpha-D-glucosamine 6-phosphate + H2O = beta-D-fructose 6-phosphate + NH4(+) [RHEA:12172]

Pathway: N-acetylneuraminate degradation (amino-sugar metabolism) in Streptococcus varani.
